MapMan bin: Protein translocation > mitochondrion
Species: Malus domestica
Database: MapMan bin assignment (PLAZA 5.0)
Identifier: 23.2
Parent bin: Protein translocation
Child terms with annotated genes: Protein translocation > mitochondrion > outer mitochondrion membrane TOM translocation system (23); Protein translocation > mitochondrion > outer mitochondrion membrane SAM insertion system (3); Protein translocation > mitochondrion > inner mitochondrion membrane TIM translocation system (19); Protein translocation > mitochondrion > inner mitochondrion membrane TIM22 insertion system (13); Protein translocation > mitochondrion > inner mitochondrion membrane presequence-dependent insertion system (2)

Protein translocation > mitochondrion > outer mitochondrion membrane TOM translocation system (23):
MD15G1267400, MD10G1085000, MD13G1234800, MD13G1277300, MD14G1212700, MD12G1085900, MD00G1139200, MD10G1051400, MD06G1225800, MD00G1060300, MD04G1030900, MD06G1130200, MD15G1267500, MD00G1073700, MD05G1044300, MD16G1118500, MD13G1002300, MD15G1094200, MD16G1239600, MD13G1221200, MD09G1010900, MD13G1118400, MD11G1171200

Protein translocation > mitochondrion > outer mitochondrion membrane SAM insertion system (3):
- MD01G1156600
- MD07G1225300
- MD13G1245600

Protein translocation > mitochondrion > inner mitochondrion membrane TIM translocation system (19):
- MD01G1130500
- MD02G1065800
- MD03G1185000
- MD04G1031200
- MD04G1103700
- MD05G1185000
- MD05G1197100
- MD06G1129700
- MD07G1178600
- MD08G1136500
- MD10G1173000
- MD11G1201300
- MD12G1061000
- MD12G1123600
- MD12G1123800
- MD14G1060700
- MD14G1147000
- MD15G1196700
- MD17G1172500

Protein translocation > mitochondrion > inner mitochondrion membrane TIM22 insertion system (13):
MD03G1080700, MD14G1151000, MD11G1064100, MD03G1061000, MD11G1085200, MD03G1093400, MD11G1064200, MD06G1135800, MD11G1063700, MD12G1141800, MD06G1124200, MD11G1108200, MD04G1129100

Protein translocation > mitochondrion > inner mitochondrion membrane presequence-dependent insertion system (2):
- MD06G1106300
- MD07G1148500
